Organism: Aquilegia oxysepala
Source: MapMan bin assignment (PLAZA 5.0)

Polypeptide (6):
Aqoxy2G02724, Aqoxy3G01667, Aqoxy3G02894, Aqoxy4G00123, Aqoxy5G03250, Aqoxy6G01497

Receptor (3):
Aqoxy1G01175, Aqoxy2G04065, Aqoxy7G00400

MapMan bin: Phytohormone action > signalling peptides > NCRP (non-cysteine-rich-peptide) category > TDL-peptide activity
Identifier: 11.10.1.7
Parent bin: Phytohormone action > signalling peptides > NCRP (non-cysteine-rich-peptide) category
Child terms with annotated genes: Phytohormone action > signalling peptides > NCRP (non-cysteine-rich-peptide) category > TDL-peptide activity > TDL-precursor polypeptide (6); Phytohormone action > signalling peptides > NCRP (non-cysteine-rich-peptide) category > TDL-peptide activity > TDL-peptide receptor (EMS1/MSP1) (3)
